Amino acid metabolism > aspartate group amino acid biosynthesis > aspartate-derived amino acids > aspartate kinase
Cucumis sativus, MapMan bin assignment (MapMan store resource 536)

Identifier: 4.2.2.1
Parent bin: Amino acid metabolism > aspartate group amino acid biosynthesis > aspartate-derived amino acids

Genes assigned to this bin (1):
- csav3_5g024880
